Organism: Homo sapiens

Components:
1. TMEM97 (Sigma intracellular receptor 2, UniProt Q5BJF2)
2. B3GNT4 (N-acetyllactosaminide beta-1,3-N-acetylglucosaminyltransferase 4, UniProt Q9C0J1)
3. PCDHB8 (Protocadherin beta-8, UniProt Q9UN66)
4. PCDHB10 (Protocadherin beta-10, UniProt Q9UN67)
5. MYRF (Myelin regulatory factor, UniProt Q9Y2G1)
6. PCDHB9 (Protocadherin beta-9, UniProt Q9Y5E1)
7. PCDHB5 (Protocadherin beta-5, UniProt Q9Y5E4)
8. PCDHB4 (Protocadherin beta-4, UniProt Q9Y5E5)
9. PCDHB2 (Protocadherin beta-2, UniProt Q9Y5E7)
10. PCDHB13 (Protocadherin beta-13, UniProt Q9Y5F0)

hu.MAP: huMAP3_12626.1
Evidence: machine learning method evidence used in automatic assertion (ECO:0008004)

Complex: Predicted complex B3GNT4-MYRF-PCDHB10-PCDHB13 and others
Complex Portal accession: CPX-22050